Organism: Punica granatum
Source: MapMan bin assignment (PLAZA 5.0)

Component (1):
PGR142G0829

Component (1):
PGR042G1591

MapMan bin: RNA biosynthesis > RNA polymerase II-dependent transcription > transcription elongation > SPT6-IWS1 transcription elongation complex
Identifier: 15.3.5.4
Parent bin: RNA biosynthesis > RNA polymerase II-dependent transcription > transcription elongation
Child terms with annotated genes: RNA biosynthesis > RNA polymerase II-dependent transcription > transcription elongation > SPT6-IWS1 transcription elongation complex > component SPT6 (1); RNA biosynthesis > RNA polymerase II-dependent transcription > transcription elongation > SPT6-IWS1 transcription elongation complex > component IWS1 (1)
